L-histidine biosynthesis in Leptospira hartskeerlii

Class: Amino-acid biosynthesis. Proteins placed by automatic annotation (unreviewed entries).

Sub-pathway: L-histidine from 5-phospho-alpha-D-ribose 1-diphosphate
Step 1 of 9: ATP phosphoribosyltransferase (EC 2.4.2.17). Genes: hisG (CH357_11315, A0A2M9XCS3)
  1-(5-phospho-beta-D-ribosyl)-ATP + diphosphate = 5-phospho-alpha-D-ribose 1-diphosphate + ATP [RHEA:18473]
Step 2 of 9: phosphoribosyl-ATP diphosphatase (EC 3.6.1.31). Genes: hisE (CH357_10510, A0A2M9XCD6)
  1-(5-phospho-beta-D-ribosyl)-ATP + H2O = 1-(5-phospho-beta-D-ribosyl)-5'-AMP + diphosphate + H(+) [RHEA:22828]
Step 3 of 9: phosphoribosyl-AMP cyclohydrolase (EC 3.5.4.19). Genes: CH357_09700 (A0A2M9XDW8)
  1-(5-phospho-beta-D-ribosyl)-5'-AMP + H2O = 1-(5-phospho-beta-D-ribosyl)-5-[(5-phospho-beta-D-ribosylamino)methylideneamino]imidazole-4-carboxamide [RHEA:20049]
Step 4 of 9: 1-(5-phosphoribosyl)-5-[(5-phosphoribosylamino)methylideneamino]imidazole-4-carboxamide isomerase (EC 5.3.1.16). Genes: hisA (CH357_01095, A0A2M9XHM8)
  1-(5-phospho-beta-D-ribosyl)-5-[(5-phospho-beta-D-ribosylamino)methylideneamino]imidazole-4-carboxamide = 5-[(5-phospho-1-deoxy-D-ribulos-1-ylimino)methylamino]-1-(5-phospho-beta-D-ribosyl)imidazole-4-carboxamide [RHEA:15469]
Step 5 of 9: imidazole glycerol-phosphate synthase (EC 4.3.2.10). Genes: hisF (CH357_07350, A0A2M9XF90)
  5-[(5-phospho-1-deoxy-D-ribulos-1-ylimino)methylamino]-1-(5-phospho-beta-D-ribosyl)imidazole-4-carboxamide + L-glutamine = D-erythro-1-(imidazol-4-yl)glycerol 3-phosphate + 5-amino-1-(5-phospho-beta-D-ribosyl)imidazole-4-carboxamide + L-glutamate + H(+) [RHEA:24793]
Step 5 of 9: imidazole glycerol-phosphate synthase (EC 4.3.2.10); glutaminase (EC 3.5.1.2). Genes: hisH (CH357_01090, A0A2M9XHL4)
  5-[(5-phospho-1-deoxy-D-ribulos-1-ylimino)methylamino]-1-(5-phospho-beta-D-ribosyl)imidazole-4-carboxamide + L-glutamine = D-erythro-1-(imidazol-4-yl)glycerol 3-phosphate + 5-amino-1-(5-phospho-beta-D-ribosyl)imidazole-4-carboxamide + L-glutamate + H(+) [RHEA:24793]
  L-glutamine + H2O = L-glutamate + NH4(+) [RHEA:15889]
Step 6 of 9: imidazoleglycerol-phosphate dehydratase (EC 4.2.1.19). Genes: hisB (CH357_01085, A0A2M9XHL5)
  D-erythro-1-(imidazol-4-yl)glycerol 3-phosphate = 3-(imidazol-4-yl)-2-oxopropyl phosphate + H2O [RHEA:11040]
Step 7 of 9: histidinol-phosphate transaminase (EC 2.6.1.9). Genes: hisC (CH357_11660, A0A2M9XD80)
  L-histidinol phosphate + 2-oxoglutarate = 3-(imidazol-4-yl)-2-oxopropyl phosphate + L-glutamate [RHEA:23744]
Step 9 of 9: histidinol dehydrogenase (EC 1.1.1.23). Genes: hisD (CH357_07395, A0A2M9XFC7)
  L-histidinol + 2 NAD(+) + H2O = L-histidine + 2 NADH + 3 H(+) [RHEA:20641]
